A KEGG organism pathway
Organism: Campylobacter blaseri (Prokaryotes > Bacteria > Campylobacterota > Campylobacter)
Derived from the reference map by orthology, which does not show that the pathway is active here.

[Reactions]
- beta-Alanine => Pantothenate. ATP + (R)-Pantoate + beta-Alanine <=> AMP + Diphosphate + Pantothenate (R02473, EC 6.3.2.1). Catalysed by pantoate--beta-alanine ligase: panC (CBLAS_0305).
- L-Aspartate => beta-Alanine. L-Aspartate <=> beta-Alanine + CO2 (R00489, EC 4.1.1.11). Catalysed by aspartate 1-decarboxylase: panD (CBLAS_1719).
- 3-Aminopropanal => beta-Alanine. 3-Aminopropanal + NAD+ + H2O <=> beta-Alanine + NADH + H+ (R00904, EC 1.2.1.3). Catalysed by aldehyde dehydrogenase (NAD+): aldB (CBLAS_0428).
- 4-Aminobutyraldehyde => 4-Aminobutanoate. 4-Aminobutyraldehyde + NAD+ + H2O <=> 4-Aminobutanoate + NADH + H+ (R02549, EC 1.2.1.3). Catalysed by aldehyde dehydrogenase (NAD+): aldB.

Name of this pathway: beta-Alanine metabolism - Campylobacter blaseri
KEGG pathway cbla00410
Class: Metabolism > Metabolism of other amino acids
